Organism: Deinococcus yavapaiensis KR-236. Proteins placed by automatic annotation (unreviewed entries).

Sub-pathway: UDP-alpha-D-glucuronate from UDP-alpha-D-glucose
Step 1 of 1: UDP-glucose 6-dehydrogenase (EC 1.1.1.22). Genes: DES52_108205 (A0A318S5A9), DES52_102116 (A0A318SB08)
  UDP-alpha-D-glucose + 2 NAD(+) + H2O = UDP-alpha-D-glucuronate + 2 NADH + 3 H(+) [RHEA:23596]

Pathway: UDP-alpha-D-glucuronate biosynthesis (nucleotide-sugar biosynthesis) in Deinococcus yavapaiensis KR-236.
